Vitamin B6 metabolism - Streptomyces cathayae
KEGG pathway scay00750
Organism: Streptomyces cathayae (Prokaryotes > Bacteria > Actinomycetota > Streptomyces)
Derived from the reference map by orthology, which does not show that the pathway is active here.
Only part of this genome's gene assignments is listed here.
Class: Metabolism > Metabolism of cofactors and vitamins

Reactions:
- 2-Oxo-3-hydroxy-4-phosphobutanoate <=> O-Phospho-4-hydroxy-L-threonine. O-Phospho-4-hydroxy-L-threonine + 2-Oxoglutarate <=> 2-Oxo-3-hydroxy-4-phosphobutanoate + L-Glutamate (R05085, EC 2.6.1.52). Catalysed by phosphoserine aminotransferase: serC (PYS65_20280).
- D-Ribose 5-phosphate + D-Glyceraldehyde 3-phosphate + L-Glutamine => Pyridoxal phosphate. D-Ribose 5-phosphate + D-Glyceraldehyde 3-phosphate + L-Glutamine <=> Pyridoxal phosphate + L-Glutamate + 3 H2O + Orthophosphate (R10089, EC 4.3.3.6). Catalysed by pyridoxal 5'-phosphate synthase pdxS subunit: pdxS (PYS65_29825); pyridoxal 5'-phosphate synthase pdxT subunit: pdxT (PYS65_29830).
- O-Phospho-4-hydroxy-L-threonine => 4-Hydroxy-L-threonine. O-Phospho-4-hydroxy-L-threonine + H2O <=> 4-Hydroxy-L-threonine + Orthophosphate (R05086, EC 4.2.3.1). Catalysed by threonine synthase: thrC (PYS65_11515), thrC (PYS65_20000).

Modules complete in this genome:
- Pyridoxal phosphate biosynthesis, R5P + glyceraldehyde-3P + glutamine => pyridoxal-P (M00916)
